urate conversion to allantoin II

Organism: Arabidopsis thaliana Ler
Source: LerCyc enzyme list, placed on PMN pathways by enzyme name (computationally predicted pathway/genome database)

Steps:
1. urate + NADH + H+ + dioxygen => (S)-5-hydroxyisourate + NAD+ + H2O (EC 1.14.13.113; RXN-11186)
   enzyme: FAD-dependent urate hydroxylase, encoded by GENE-AXX17_AT5G04800, GENE-AXX17_AT4G18430
2. (S)-5-hydroxyisourate + H2O => (S)-2-oxo-4-hydroxy-4-carboxy-5-ureidoimidazoline + H+ (EC 3.5.2.17; 3.5.2.17-RXN)
   enzyme: 5-hydroxyisourate hydrolase, encoded by GENE-AXX17_AT5G57560
3. H+ + (S)-2-oxo-4-hydroxy-4-carboxy-5-ureidoimidazoline => (S)-(+)-allantoin + CO2 (EC 4.1.1.97; RXN-6201)
   enzyme: 5-hydroxy-2-oxo-4-ureido-2,5-dihydro-1H imidazole-5-carboxylate decarboxylase, encoded by GENE-AXX17_AT5G57560

Genes (3): GENE-AXX17_AT5G04800, GENE-AXX17_AT4G18430, GENE-AXX17_AT5G57560

Identifier: PWY-7394
Pathway class: Urate Degradation
Linked pathways: (S)-(+)-allantoin -> Allantoin Degradation
Evidence in the reference record: computational

Summary (from the reference record of this pathway):
Summary from MetaCyc:

The purine degradation pathway plays an important role in nitrogen metabolism in most organisms. The final product of de novo purine biosynthesis, IMP, is degraded through sequential enzymatic steps into urate, which contains a high level of nitrogen [PMID 11891236] (see purine nucleotides degradation II (aerobic)). In most organisms, including some bacteria, plants, and certain animals, urate is metabolized via a common pathway, producing the stereospecific form (S)-(+)-allantoin as the final product [PMID 16317038]. Some organisms that are not able to degrade urate include humans, apes, birds and reptiles [PMID 16462750].

It has previously been thought that allantoin is formed from urate in a single step, catalyzed by urate oxidase. However, it is now established that the process involves three different enzymes [PMID 16462750]. In the first step of the pathway urate is oxidized to (S)-5-hydroxyisourate. There are four analogous types of urate hydroxylase enzymes, all of which hydroxylate urate to (S)-5-hydroxyisourate. The first type, encoded by the G-10284 gene, was discovered in Glycine max [PMID 16593585]. The other three types are represented by the HpxO from Klebsiella pneumoniae [PMID 19260710], HpyO from Xanthomonas campestris [PMID 23760935], and PuuD from Agrobacterium tumefaciens [PMID 26349049].

(S)-5-hydroxyisourate is relatively unstable, and indeed decomposes in vitro to yield allantoin. However, this spontaneous reaction is unlikely to be physiologically relevant, because spontaneous decomposition yields racemic allantoin, while organisms contain mostly the (S)-(+)-allantoin enantiomer.

An enzyme that catalyzes the hydrolysis of the N1-C6 bond of (S)-5-hydroxyisourate, forming (S)-2-oxo-4-hydroxy-4-carboxy-5-ureidoimidazoline, has been discovered and isolated from Glycine max [PMID 10567345]. An enzyme that catalyzes the decarboxylation of (S)-2-oxo-4-hydroxy-4-carboxy-5-ureidoimidazoline to (S)-(+)-allantoin was first discovered in mouse [PMID 16462750] and eventually purified from Klebsiella pneumoniae [PMID 20826786].
